Pathway: Purine metabolism - Uncinocarpus reesii
KEGG pathway ure00230
Organism: Uncinocarpus reesii (Eukaryotes > Fungi > Ascomycetes > Eurotiomycetes)
Projected from a reference pathway through KEGG orthologs, so not all of it need apply to this organism.
Class: Metabolism > Nucleotide metabolism

## De novo purine biosynthesis, PRPP + glutamine => IMP (module M00048, complete in this genome)
1) 5-Phospho-alpha-D-ribose 1-diphosphate + L-Glutamine => 5-Phosphoribosylamine. 5-Phosphoribosylamine + Diphosphate + L-Glutamate <=> L-Glutamine + 5-Phospho-alpha-D-ribose 1-diphosphate + H2O (R01072, EC 2.4.2.14). Catalysed by amidophosphoribosyltransferase: UREG_03571.
2) 5-Phosphoribosylamine => 5'-Phosphoribosylglycinamide. ATP + 5-Phosphoribosylamine + Glycine <=> ADP + Orthophosphate + 5'-Phosphoribosylglycinamide (R04144, EC 6.3.4.13). Catalysed by phosphoribosylamine--glycine ligase / phosphoribosylformylglycinamidine cyclo-ligase: UREG_03041.
3) 5'-Phosphoribosylglycinamide => 5'-Phosphoribosyl-N-formylglycinamide. 10-Formyltetrahydrofolate + 5'-Phosphoribosylglycinamide <=> Tetrahydrofolate + 5'-Phosphoribosyl-N-formylglycinamide (R04325, EC 2.1.2.2). Catalysed by phosphoribosylglycinamide formyltransferase: UREG_06728.
4) 5'-Phosphoribosyl-N-formylglycinamide => 2-(Formamido)-N1-(5'-phosphoribosyl)acetamidine. ATP + 5'-Phosphoribosyl-N-formylglycinamide + L-Glutamine + H2O <=> ADP + Orthophosphate + 2-(Formamido)-N1-(5'-phosphoribosyl)acetamidine + L-Glutamate (R04463, EC 6.3.5.3). Catalysed by phosphoribosylformylglycinamidine synthase: UREG_03948.
5) 2-(Formamido)-N1-(5'-phosphoribosyl)acetamidine => Aminoimidazole ribotide. ATP + 2-(Formamido)-N1-(5'-phosphoribosyl)acetamidine <=> ADP + Orthophosphate + Aminoimidazole ribotide (R04208, EC 6.3.3.1). Catalysed by phosphoribosylamine--glycine ligase / phosphoribosylformylglycinamidine cyclo-ligase: UREG_03041.
6) Aminoimidazole ribotide => 5-Carboxyamino-1-(5-phospho-D-ribosyl)imidazole. Reaction R07404. No gene is listed for this step.
7) 5-Carboxyamino-1-(5-phospho-D-ribosyl)imidazole <=> 1-(5-Phospho-D-ribosyl)-5-amino-4-imidazolecarboxylate. Reaction R07405. No gene is listed for this step.
* Alternative to steps 6-7: Aminoimidazole ribotide <=> 1-(5-Phospho-D-ribosyl)-5-amino-4-imidazolecarboxylate. 1-(5-Phospho-D-ribosyl)-5-amino-4-imidazolecarboxylate <=> Aminoimidazole ribotide + CO2 (R04209, EC 4.1.1.21). Catalysed by phosphoribosylaminoimidazole carboxylase: UREG_00756.
8) 1-(5-Phospho-D-ribosyl)-5-amino-4-imidazolecarboxylate <=> 1-(5'-Phosphoribosyl)-5-amino-4-(N-succinocarboxamide)-imidazole. ATP + 1-(5-Phospho-D-ribosyl)-5-amino-4-imidazolecarboxylate + L-Aspartate <=> ADP + Orthophosphate + 1-(5'-Phosphoribosyl)-5-amino-4-(N-succinocarboxamide)-imidazole (R04591, EC 6.3.2.6). Catalysed by phosphoribosylaminoimidazole-succinocarboxamide synthase: UREG_00459.
9) 1-(5'-Phosphoribosyl)-5-amino-4-(N-succinocarboxamide)-imidazole <=> 1-(5'-Phosphoribosyl)-5-amino-4-imidazolecarboxamide. 1-(5'-Phosphoribosyl)-5-amino-4-(N-succinocarboxamide)-imidazole <=> Fumarate + 1-(5'-Phosphoribosyl)-5-amino-4-imidazolecarboxamide (R04559, EC 4.3.2.2). Catalysed by adenylosuccinate lyase: UREG_05627.
10) 1-(5'-Phosphoribosyl)-5-amino-4-imidazolecarboxamide => 1-(5'-Phosphoribosyl)-5-formamido-4-imidazolecarboxamide. 10-Formyltetrahydrofolate + 1-(5'-Phosphoribosyl)-5-amino-4-imidazolecarboxamide <=> Tetrahydrofolate + 1-(5'-Phosphoribosyl)-5-formamido-4-imidazolecarboxamide (R04560, EC 2.1.2.3). Catalysed by phosphoribosylaminoimidazolecarboxamide formyltransferase / IMP cyclohydrolase: UREG_04751.
11) 1-(5'-Phosphoribosyl)-5-formamido-4-imidazolecarboxamide <=> IMP. IMP + H2O <=> 1-(5'-Phosphoribosyl)-5-formamido-4-imidazolecarboxamide (R01127, EC 3.5.4.10). Catalysed by phosphoribosylaminoimidazolecarboxamide formyltransferase / IMP cyclohydrolase: UREG_04751.

## Adenine ribonucleotide biosynthesis, IMP => ADP,ATP (module M00049, complete in this genome)
1) IMP => N6-(1,2-Dicarboxyethyl)-AMP. GTP + IMP + L-Aspartate <=> GDP + Orthophosphate + N6-(1,2-Dicarboxyethyl)-AMP (R01135, EC 6.3.4.4). Catalysed by adenylosuccinate synthase: UREG_07165.
2) N6-(1,2-Dicarboxyethyl)-AMP => AMP. N6-(1,2-Dicarboxyethyl)-AMP <=> Fumarate + AMP (R01083, EC 4.3.2.2). Catalysed by adenylosuccinate lyase: UREG_05627.
3) AMP <=> ADP. ATP + AMP <=> 2 ADP (R00127, EC 2.7.4.3). Catalysed by adenylate kinase: UREG_03201; adenylate kinase: UREG_04037. Alternatively: Nucleoside triphosphate + AMP <=> NDP + ADP (R00333, EC 2.7.4.10). Catalysed by nucleoside-triphosphate--adenylate kinase: UREG_06705.
4) ADP <=> ATP. ATP + NDP <=> ADP + Nucleoside triphosphate (R00331, EC 2.7.4.6). Catalysed by nucleoside-diphosphate kinase: UREG_03878.

## Guanine ribonucleotide biosynthesis, IMP => GDP,GTP (module M00050, complete in this genome)
1) IMP => Xanthosine 5'-phosphate. IMP + NAD+ + H2O <=> Xanthosine 5'-phosphate + NADH + H+ (R01130, EC 1.1.1.205). Catalysed by IMP dehydrogenase: UREG_01716.
2) Xanthosine 5'-phosphate => GMP. ATP + Xanthosine 5'-phosphate + Ammonia <=> AMP + Diphosphate + GMP (R01230, EC 6.3.5.2). Catalysed by GMP synthase (glutamine-hydrolysing): UREG_04747. Alternatively: ATP + Xanthosine 5'-phosphate + L-Glutamine + H2O <=> AMP + Diphosphate + GMP + L-Glutamate (R01231, EC 6.3.5.2). Catalysed by GMP synthase (glutamine-hydrolysing): UREG_04747.
3) GMP <=> GDP. ATP + GMP <=> ADP + GDP (R00332, EC 2.7.4.8). Catalysed by guanylate kinase: UREG_05709.
4) GDP <=> GTP. ATP + GDP <=> ADP + GTP (R00330, EC 2.7.4.6). Catalysed by nucleoside-diphosphate kinase: UREG_03878.

## Deoxyribonucleotide biosynthesis, ADP/GDP/CDP/UDP => dATP/dGTP/dCTP/dUTP (module M00053, complete in this genome)
1) ADP => dADP. dADP + Thioredoxin disulfide + H2O <=> Thioredoxin + ADP (R02017, EC 1.17.4.1). Catalysed by ribonucleoside-diphosphate reductase subunit M1: UREG_06803; ribonucleoside-diphosphate reductase subunit M2: UREG_04965.
2) dADP <=> dATP. ATP + dADP <=> ADP + dATP (R01137, EC 2.7.4.6). Catalysed by nucleoside-diphosphate kinase: UREG_03878.
3) New starting compound: GDP => dGDP. dGDP + Thioredoxin disulfide + H2O <=> GDP + Thioredoxin (R02019, EC 1.17.4.1). Catalysed by ribonucleoside-diphosphate reductase subunit M1: UREG_06803; ribonucleoside-diphosphate reductase subunit M2: UREG_04965.
4) dGDP <=> dGTP. ATP + dGDP <=> ADP + dGTP (R01857, EC 2.7.4.6). Catalysed by nucleoside-diphosphate kinase: UREG_03878.
5) New starting compound: CDP => dCDP. dCDP + Thioredoxin disulfide + H2O <=> Thioredoxin + CDP (R02024, EC 1.17.4.1). Catalysed by ribonucleoside-diphosphate reductase subunit M1: UREG_06803; ribonucleoside-diphosphate reductase subunit M2: UREG_04965.
6) dCDP => dCTP. ATP + dCDP <=> ADP + dCTP (R02326, EC 2.7.4.6). Catalysed by nucleoside-diphosphate kinase: UREG_03878.
7) New starting compound: UDP => dUDP. dUDP + Thioredoxin disulfide + H2O <=> Thioredoxin + UDP (R02018, EC 1.17.4.1). Catalysed by ribonucleoside-diphosphate reductase subunit M1: UREG_06803; ribonucleoside-diphosphate reductase subunit M2: UREG_04965.
8) dUDP => dUTP. ATP + dUDP <=> ADP + dUTP (R02331, EC 2.7.4.6). Catalysed by nucleoside-diphosphate kinase: UREG_03878.

## Adenine ribonucleotide degradation, AMP => Urate (module M00958, partly present)
1) AMP => IMP. AMP + H2O <=> IMP + Ammonia (R00181, EC 3.5.4.6). Catalysed by AMP deaminase: UREG_01448.
2) IMP => Inosine. Reaction R01126. No gene is listed for this step.
3) From the substrate of step 1: AMP => Adenosine. Reaction R00183. No gene is listed for this step.
4) Adenosine => Inosine. Adenosine + H2O <=> Inosine + Ammonia (R01560, EC 3.5.4.4). Catalysed by adenosine deaminase CECR1: UREG_05386.
5) Inosine <=> Hypoxanthine. Inosine + Orthophosphate <=> Hypoxanthine + alpha-D-Ribose 1-phosphate (R01863, EC 2.4.2.1). Catalysed by purine-nucleoside phosphorylase: UREG_03170.
6) Hypoxanthine => Xanthine. Hypoxanthine + NAD+ + H2O <=> Xanthine + NADH + H+ (R01768, EC 1.17.1.4). Catalysed by xanthine dehydrogenase/oxidase: UREG_05104. Alternatively: Hypoxanthine + Oxygen + H2O <=> Xanthine + Hydrogen peroxide (R01769, EC 1.17.3.2). Catalysed by xanthine dehydrogenase/oxidase: UREG_05104.
7) Xanthine => Urate. Xanthine + NAD+ + H2O <=> Urate + NADH + H+ (R02103, EC 1.17.1.4). Catalysed by xanthine dehydrogenase/oxidase: UREG_05104. Alternatively: Xanthine + H2O + Oxygen <=> Urate + Hydrogen peroxide (R02107, EC 1.17.3.2). Catalysed by xanthine dehydrogenase/oxidase: UREG_05104.

## Purine degradation, xanthine => urea (module M00546, partly present)
1) Xanthine => Urate. Reaction R02103 (UREG_05104), as in step 7 of module M00958. Alternatively: Reaction R02107 (UREG_05104), as in step 7 of module M00958.
2) Urate => 5-Hydroxyisourate. Urate + Oxygen + H2O <=> 5-Hydroxyisourate + Hydrogen peroxide (R02106, EC 1.7.3.3). Catalysed by urate oxidase: UREG_01592.
3) 5-Hydroxyisourate => 5-Hydroxy-2-oxo-4-ureido-2,5-dihydro-1H-imidazole-5-carboxylate. 5-Hydroxyisourate + H2O <=> 5-Hydroxy-2-oxo-4-ureido-2,5-dihydro-1H-imidazole-5-carboxylate (R06601, EC 3.5.2.17). Catalysed by 5-hydroxyisourate hydrolase: UREG_07456.
4) 5-Hydroxy-2-oxo-4-ureido-2,5-dihydro-1H-imidazole-5-carboxylate => (S)-Allantoin. Reaction R06604. No gene is listed for this step.
5) (S)-Allantoin <=> Allantoate. (S)-Allantoin + H2O <=> Allantoate (R02425, EC 3.5.2.5). Catalysed by allantoinase: UREG_06816.
6) Allantoate <=> Urea. Allantoate + H2O <=> (S)-Ureidoglycolate + Urea (R02422, EC 3.5.3.4). Catalysed by allantoicase: UREG_07247.

## Guanine ribonucleotide degradation, GMP => Urate (module M00959, partly present)
1) GMP => Guanosine. Reaction R01227. No gene is listed for this step.
2) Guanosine <=> Guanine. Guanosine + Orthophosphate <=> Guanine + alpha-D-Ribose 1-phosphate (R02147, EC 2.4.2.1). Catalysed by purine-nucleoside phosphorylase: UREG_03170.
3) Guanine => Xanthine. Guanine + H2O <=> Xanthine + Ammonia (R01676, EC 3.5.4.3). Catalysed by guanine deaminase: UREG_02523.
4) Xanthine => Urate. Reaction R02103 (UREG_05104), as in step 7 of module M00958. Alternatively: Reaction R02107 (UREG_05104), as in step 7 of module M00958.

## Further reactions
* D-Ribose 5-phosphate => 5-Phospho-alpha-D-ribose 1-diphosphate. ATP + D-Ribose 5-phosphate <=> AMP + 5-Phospho-alpha-D-ribose 1-diphosphate (R01049, EC 2.7.6.1). Catalysed by ribose-phosphate pyrophosphokinase: UREG_05114, UREG_06258, UREG_07303.
* 1-(5'-Phosphoribosyl)-5-amino-4-imidazolecarboxamide <=> 5-Amino-4-imidazolecarboxyamide. 1-(5'-Phosphoribosyl)-5-amino-4-imidazolecarboxamide + Diphosphate <=> 5-Amino-4-imidazolecarboxyamide + 5-Phospho-alpha-D-ribose 1-diphosphate (R04378, EC 2.4.2.7). Catalysed by adenine phosphoribosyltransferase: UREG_02100.
* Adenine <=> Deoxyadenosine. Deoxyadenosine + Orthophosphate <=> Adenine + 2-Deoxy-D-ribose 1-phosphate (R02557, EC 2.4.2.1). Catalysed by purine-nucleoside phosphorylase: UREG_03170.
* dAMP <=> dADP. ATP + dAMP <=> ADP + dADP (R01547, EC 2.7.4.3). Catalysed by adenylate kinase: UREG_03201; adenylate kinase: UREG_04037.
* dAMP <=> Deoxyadenosine. dAMP + H2O <=> Deoxyadenosine + Orthophosphate (R02088, EC 3.1.3.89). Catalysed by 5'-deoxynucleotidase: UREG_02403.
* Deoxyadenosine => Deoxyinosine. Deoxyadenosine + H2O <=> Deoxyinosine + Ammonia (R02556, EC 3.5.4.4). Catalysed by adenosine deaminase CECR1: UREG_05386.
* Deoxyinosine <=> Hypoxanthine. Deoxyinosine + Orthophosphate <=> Hypoxanthine + 2-Deoxy-D-ribose 1-phosphate (R02748, EC 2.4.2.1). Catalysed by purine-nucleoside phosphorylase: UREG_03170.
* Adenine => 8-Hydroxyadenine. Adenine + NAD+ + H2O <=> 8-Hydroxyadenine + NADH + H+ (R12987, EC 1.17.1.4). Catalysed by xanthine dehydrogenase/oxidase: UREG_05104.
* 8-Hydroxyadenine => 2,8-Dihydroxyadenine. 8-Hydroxyadenine + NAD+ + H2O <=> 2,8-Dihydroxyadenine + NADH + H+ (R12988, EC 1.17.1.4). Catalysed by xanthine dehydrogenase/oxidase: UREG_05104.
* 8-Hydroxyadenine => 2,8-Dihydroxyadenine. 8-Hydroxyadenine + H2O + Oxygen <=> 2,8-Dihydroxyadenine + Hydrogen peroxide (R12990, EC 1.17.3.2). Catalysed by xanthine dehydrogenase/oxidase: UREG_05104.
* Adenine => 8-Hydroxyadenine. Adenine + H2O + Oxygen <=> 8-Hydroxyadenine + Hydrogen peroxide (R12989, EC 1.17.3.2). Catalysed by xanthine dehydrogenase/oxidase: UREG_05104.
* AMP <=> Adenine. AMP + Diphosphate <=> Adenine + 5-Phospho-alpha-D-ribose 1-diphosphate (R00190, EC 2.4.2.7). Catalysed by adenine phosphoribosyltransferase: UREG_02100.
* Adenosine <=> AMP. ATP + Adenosine <=> ADP + AMP (R00185, EC 2.7.1.20). Catalysed by adenosine kinase: UREG_04340.
* Adenosine <=> Adenine. Adenosine + Orthophosphate <=> Adenine + alpha-D-Ribose 1-phosphate (R01561, EC 2.4.2.1). Catalysed by purine-nucleoside phosphorylase: UREG_03170.
* Xanthosine <=> Xanthine. Xanthosine + Orthophosphate <=> Xanthine + alpha-D-Ribose 1-phosphate (R02297, EC 2.4.2.1). Catalysed by purine-nucleoside phosphorylase: UREG_03170.
* Urea => HCO3- + Ammonia. Urea + 2 H2O <=> HCO3- + 2 Ammonia (R13420, EC 3.5.1.5). Catalysed by urease: UREG_06617.
* ADP => AMP. ADP + H2O <=> AMP + Orthophosphate (R00122, EC 3.6.1.5). Catalysed by Golgi apyrase: UREG_00676.
* ADP => P1,P4-Bis(5'-adenosyl)tetraphosphate. ADP + ATP <=> Orthophosphate + P1,P4-Bis(5'-adenosyl)tetraphosphate (R00126, EC 2.7.7.53). Catalysed by sulfate adenylyltransferase (ADP) / ATP adenylyltransferase: UREG_01542.
* ATP => ADP. ATP + H2O <=> ADP + Orthophosphate (R00086, EC 3.6.1.5). Catalysed by Golgi apyrase: UREG_00676.
* ATP => 3',5'-Cyclic AMP. ATP <=> 3',5'-Cyclic AMP + Diphosphate (R00089, EC 4.6.1.1). Catalysed by adenylate cyclase: UREG_01033.
* GDP => GMP. GDP + H2O <=> GMP + Orthophosphate (R00328, EC 3.6.1.5). Catalysed by Golgi apyrase: UREG_00676.
* dGTP => dGMP. dGTP + H2O <=> dGMP + Diphosphate (R01855, EC 3.6.1.-). Catalysed by XTP/dITP diphosphohydrolase: UREG_04038.
* dGMP <=> Deoxyguanosine. dGMP + H2O <=> Deoxyguanosine + Orthophosphate (R01968, EC 3.1.3.89). Catalysed by 5'-deoxynucleotidase: UREG_02403.
* dGMP <=> dGDP. ATP + dGMP <=> ADP + dGDP (R02090, EC 2.7.4.8). Catalysed by guanylate kinase: UREG_05709.
* N6-Succino-2-amino-2'-deoxyadenylate => dZMP. N6-Succino-2-amino-2'-deoxyadenylate <=> dZMP + Fumarate (R12851, EC 4.3.2.2). Catalysed by adenylosuccinate lyase: UREG_05627.
* dZMP => dZDP. dZMP + ATP <=> dZDP + ADP (R12852, EC 2.7.4.8). Catalysed by guanylate kinase: UREG_05709.
* dZDP => dZTP. dZDP + ATP <=> dZTP + ADP (R12853, EC 2.7.4.6). Catalysed by nucleoside-diphosphate kinase: UREG_03878.
* Deoxyguanosine <=> Guanine. Deoxyguanosine + Orthophosphate <=> Guanine + 2-Deoxy-D-ribose 1-phosphate (R01969, EC 2.4.2.1). Catalysed by purine-nucleoside phosphorylase: UREG_03170.
* GTP => GDP. GTP + H2O <=> GDP + Orthophosphate (R00335, EC 3.6.1.5). Catalysed by Golgi apyrase: UREG_00676.
* Guanosine 3'-diphosphate 5'-triphosphate <=> Guanosine 3',5'-bis(diphosphate). Guanosine 3'-diphosphate 5'-triphosphate + H2O <=> Guanosine 3',5'-bis(diphosphate) + Orthophosphate (R03409, EC 3.6.1.11). Catalysed by exopolyphosphatase: UREG_03886.
* GTP => 3',5'-Cyclic GMP. GTP <=> 3',5'-Cyclic GMP + Diphosphate (R00434, EC 4.6.1.1). Catalysed by adenylate cyclase: UREG_01033.
* P1,P3-Bis(5'-adenosyl) triphosphate => ADP. P1,P3-Bis(5'-adenosyl) triphosphate + H2O <=> ADP + AMP (R00187, EC 3.6.1.29). Catalysed by bis(5'-adenosyl)-triphosphatase: UREG_02402.
* ITP => IDP. ITP + H2O <=> IDP + Orthophosphate (R00719, EC 3.6.1.5). Catalysed by Golgi apyrase: UREG_00676.
* IDP <=> ITP. ATP + IDP <=> ADP + ITP (R00722, EC 2.7.4.6). Catalysed by nucleoside-diphosphate kinase: UREG_03878.
* ITP => IMP. ITP + H2O <=> IMP + Diphosphate (R00720, EC 3.6.1.66). Catalysed by XTP/dITP diphosphohydrolase: UREG_04038.
* IDP => IMP. IDP + H2O <=> IMP + Orthophosphate (R00961, EC 3.6.1.5). Catalysed by Golgi apyrase: UREG_00676.
* alpha-D-Ribose 1-phosphate <=> D-Ribose 5-phosphate (R01057, EC 5.4.2.2). Catalysed by phosphoglucomutase: UREG_06209, UREG_07404.
* XTP => Xanthosine 5'-phosphate. XTP + H2O <=> Xanthosine 5'-phosphate + Diphosphate (R02720, EC 3.6.1.66). Catalysed by XTP/dITP diphosphohydrolase: UREG_04038.
* dIDP <=> dITP. ATP + dIDP <=> ADP + dITP (R03530, EC 2.7.4.6). Catalysed by nucleoside-diphosphate kinase: UREG_03878.
* dITP => 2'-Deoxyinosine 5'-phosphate. dITP + H2O <=> 2'-Deoxyinosine 5'-phosphate + Diphosphate (R03531, EC 3.6.1.66). Catalysed by XTP/dITP diphosphohydrolase: UREG_04038.
* Sulfate => Adenylyl sulfate. ATP + Sulfate <=> Diphosphate + Adenylyl sulfate (R00529, EC 2.7.7.4). Catalysed by sulfate adenylyltransferase: UREG_00498.
* Adenylyl sulfate => 3'-Phosphoadenylyl sulfate. ATP + Adenylyl sulfate <=> ADP + 3'-Phosphoadenylyl sulfate (R00509, EC 2.7.1.25). Catalysed by adenylylsulfate kinase: UREG_05930.
* Adenylyl sulfate => P1,P4-Bis(5'-adenosyl)tetraphosphate. Adenylyl sulfate + ATP <=> Sulfate + P1,P4-Bis(5'-adenosyl)tetraphosphate (R01618, EC 2.7.7.53). Catalysed by sulfate adenylyltransferase (ADP) / ATP adenylyltransferase: UREG_01542.

## Other genes on the map
* UREG_02795: IMP-specific 5'-nucleotidase 1 [K14676; EC 3.1.1.5]

## Modules complete in this genome
* De novo purine biosynthesis, PRPP + glutamine => IMP (M00048)
* Adenine ribonucleotide biosynthesis, IMP => ADP,ATP (M00049)
* Guanine ribonucleotide biosynthesis, IMP => GDP,GTP (M00050)
* Deoxyribonucleotide biosynthesis, ADP/GDP/CDP/UDP => dATP/dGTP/dCTP/dUTP (M00053)
* PRPP biosynthesis, ribose-5P => PRPP (M00005)
